Pyruvate fermentation in Aliivibrio wodanis

Class: Fermentation. Proteins placed by automatic annotation (unreviewed entries).

Sub-pathway: formate from pyruvate
Step 1 of 1: formate C-acetyltransferase (EC 2.3.1.54). Genes: AWOD_II_0221 (A0A090I5Z9), pflB (AWOD_I_1694, A0A090IMT2)
  formate + acetyl-CoA = pyruvate + CoA [RHEA:11844]
